Organism: Oryza brachyantha
Source: MapMan bin assignment (PLAZA 5.0)

Genes assigned to this bin (2):
- LOC102704577 (uncharacterized LOC102704577)
- LOC102717842 (uncharacterized LOC102717842)

MapMan bin: Photosynthesis > photophosphorylation > photosystem II > photosynthetic acclimation > thylakoid grana stacking > regulatory factor (RIQ)
Identifier: 1.1.1.5.4.1
Parent bin: Photosynthesis > photophosphorylation > photosystem II > photosynthetic acclimation > thylakoid grana stacking
